Organism: Herbaspirillum seropedicae SmR1. Proteins placed by automatic annotation (unreviewed entries).

Sub-pathway: FMN from riboflavin (ATP route)
Step 1 of 1: riboflavin kinase (EC 2.7.1.26); FAD synthase (EC 2.7.7.2). Genes: ribF (Hsero_1405, D8IPA1)
  riboflavin + ATP = FMN + ADP + H(+) [RHEA:14357]
  FMN + ATP + H(+) = FAD + diphosphate [RHEA:17237]

Pathway: FMN biosynthesis (cofactor biosynthesis) in Herbaspirillum seropedicae SmR1.
